Organism: Limnochorda pilosa. Proteins placed by automatic annotation (unreviewed entries).

Sub-pathway: 1,4-dihydroxy-2-naphthoate from chorismate
Step 2 of 7: 2-succinyl-5-enolpyruvyl-6-hydroxy-3-cyclohexene-1-carboxylic-acid synthase (EC 2.2.1.9). Genes: menD (LIP_2425, A0A0K2SMC3)
  isochorismate + 2-oxoglutarate + H(+) = 5-enolpyruvoyl-6-hydroxy-2-succinyl-cyclohex-3-ene-1-carboxylate + CO2 [RHEA:25593]
Step 3 of 7: 2-succinyl-6-hydroxy-2,4-cyclohexadiene-1-carboxylate synthase (EC 4.2.99.20). Genes: menH (LIP_2424, A0A0K2SMD3)
  5-enolpyruvoyl-6-hydroxy-2-succinyl-cyclohex-3-ene-1-carboxylate = (1R,6R)-6-hydroxy-2-succinyl-cyclohexa-2,4-diene-1-carboxylate + pyruvate [RHEA:25597]
Step 5 of 7: o-succinylbenzoate--CoA ligase (EC 6.2.1.26). Genes: menE (LIP_2421, A0A0K2SMN4)
  2-succinylbenzoate + ATP + CoA = 2-succinylbenzoyl-CoA + AMP + diphosphate [RHEA:17009]
Step 6 of 7: 1,4-dihydroxy-2-naphthoyl-CoA synthase (EC 4.1.3.36). Genes: menB (LIP_2423, A0A0K2SN70)
  2-succinylbenzoyl-CoA + H(+) = 1,4-dihydroxy-2-naphthoyl-CoA + H2O [RHEA:26562]

Not placed at a step:
Other members. Genes: LIP_1046 (A0A0K2SIG9)

Pathway: 1,4-dihydroxy-2-naphthoate biosynthesis (quinol/quinone metabolism) in Limnochorda pilosa.
